Adenosylcobalamin biosynthesis in Thioclava indica

Class: Cofactor biosynthesis. Proteins placed by automatic annotation (unreviewed entries).

Sub-pathway: cob(II)yrinate a,c-diamide from precorrin-2 (aerobic route)
Step 9 of 10: hydrogenobyrinic acid a,c-diamide synthase (glutamine-hydrolyzing) (EC 6.3.5.9). Genes: cobB (DT23_12775, A0A074JW61)
  hydrogenobyrinate + 2 L-glutamine + 2 ATP + 2 H2O = hydrogenobyrinate a,c-diamide + 2 L-glutamate + 2 ADP + 2 phosphate + 2 H(+) [RHEA:12544]

Sub-pathway: adenosylcobalamin from cob(II)yrinate a,c-diamide
Step 2 of 7: corrinoid adenosyltransferase (EC 2.5.1.17). Genes: DT23_12835 (A0A074JST7), DT23_13515 (A0A074JWI5)
  2 cob(II)alamin + reduced [electron-transfer flavoprotein] + 2 ATP = 2 adenosylcob(III)alamin + 2 triphosphate + oxidized [electron-transfer flavoprotein] + 3 H(+) [RHEA:28671]
  2 cob(II)yrinate a,c diamide + reduced [electron-transfer flavoprotein] + 2 ATP = 2 adenosylcob(III)yrinate a,c-diamide + 2 triphosphate + oxidized [electron-transfer flavoprotein] + 3 H(+) [RHEA:11528]
Step 5 of 7: adenosylcobinamide-phosphate guanylyltransferase (EC 2.7.7.62); adenosylcobinamide kinase (EC 2.7.1.156). Genes: DT23_12870 (A0A074JYT8)
  adenosylcob(III)inamide phosphate + GTP + H(+) = adenosylcob(III)inamide-GDP + diphosphate [RHEA:22712]
  adenosylcob(III)inamide + GTP = adenosylcob(III)inamide phosphate + GDP + H(+) [RHEA:15765]
  adenosylcob(III)inamide + ATP = adenosylcob(III)inamide phosphate + ADP + H(+) [RHEA:15769]
Step 7 of 7: adenosylcobinamide-GDP ribazoletransferase (EC 2.7.8.26). Genes: cobS (DT23_12880, A0A074JXX8)
  alpha-ribazole + adenosylcob(III)inamide-GDP = adenosylcob(III)alamin + GMP + H(+) [RHEA:16049]
  alpha-ribazole 5'-phosphate + adenosylcob(III)inamide-GDP = adenosylcob(III)alamin 5'-phosphate + GMP + H(+) [RHEA:23560]

Not placed at a step:
Member: threonine-phosphate decarboxylase (EC 4.1.1.81). Genes: DT23_12850 (A0A074JW72)
  O-phospho-L-threonine + H(+) = (R)-1-aminopropan-2-yl phosphate + CO2 [RHEA:11492]
Other members. Genes: cobH (DT23_12810, A0A074JST1), DT23_12800 (A0A074JW64), DT23_12780 (A0A074JXW1), DT23_12805 (A0A074JXW5), cobD (DT23_12855, A0A074JXX3), DT23_12795 (A0A074JYS5), cobQ (DT23_12845, A0A074JYT3), DT23_12790 (A0A074KGP1)
